Pathway: Purine metabolism - Agathobaculum sp. NTUH-O15-33
KEGG pathway agat00230
Organism: Agathobaculum sp. NTUH-O15-33 (Prokaryotes > Bacteria > Clostridia > Agathobaculum)
Projected from a reference pathway through KEGG orthologs, so not all of it need apply to this organism.
Class: Metabolism > Nucleotide metabolism

[De novo purine biosynthesis, PRPP + glutamine => IMP (module M00048, partly present)]
(1) 5-Phospho-alpha-D-ribose 1-diphosphate + L-Glutamine => 5-Phosphoribosylamine. 5-Phosphoribosylamine + Diphosphate + L-Glutamate <=> L-Glutamine + 5-Phospho-alpha-D-ribose 1-diphosphate + H2O (R01072, EC 2.4.2.14). Catalysed by amidophosphoribosyltransferase: purF (RWV98_04835), RWV98_04840.
(2) 5-Phosphoribosylamine => 5'-Phosphoribosylglycinamide. ATP + 5-Phosphoribosylamine + Glycine <=> ADP + Orthophosphate + 5'-Phosphoribosylglycinamide (R04144, EC 6.3.4.13). Catalysed by phosphoribosylamine---glycine ligase: purD (RWV98_04880).
(3) 5'-Phosphoribosylglycinamide => 5'-Phosphoribosyl-N-formylglycinamide. 10-Formyltetrahydrofolate + 5'-Phosphoribosylglycinamide <=> Tetrahydrofolate + 5'-Phosphoribosyl-N-formylglycinamide (R04325, EC 2.1.2.2). Catalysed by phosphoribosylglycinamide formyltransferase 1: purN (RWV98_04850).
(4) 5'-Phosphoribosyl-N-formylglycinamide => 2-(Formamido)-N1-(5'-phosphoribosyl)acetamidine. Reaction R04463. No gene is listed for this step.
(5) 2-(Formamido)-N1-(5'-phosphoribosyl)acetamidine => Aminoimidazole ribotide. ATP + 2-(Formamido)-N1-(5'-phosphoribosyl)acetamidine <=> ADP + Orthophosphate + Aminoimidazole ribotide (R04208, EC 6.3.3.1). Catalysed by phosphoribosylformylglycinamidine cyclo-ligase: purM (RWV98_04845).
(6) Aminoimidazole ribotide => 5-Carboxyamino-1-(5-phospho-D-ribosyl)imidazole. Reaction R07404. No gene is listed for this step.
(7) 5-Carboxyamino-1-(5-phospho-D-ribosyl)imidazole <=> 1-(5-Phospho-D-ribosyl)-5-amino-4-imidazolecarboxylate (R07405, EC 5.4.99.18). Catalysed by 5-(carboxyamino)imidazole ribonucleotide mutase: purE (RWV98_04825).
(8) 1-(5-Phospho-D-ribosyl)-5-amino-4-imidazolecarboxylate <=> 1-(5'-Phosphoribosyl)-5-amino-4-(N-succinocarboxamide)-imidazole. ATP + 1-(5-Phospho-D-ribosyl)-5-amino-4-imidazolecarboxylate + L-Aspartate <=> ADP + Orthophosphate + 1-(5'-Phosphoribosyl)-5-amino-4-(N-succinocarboxamide)-imidazole (R04591, EC 6.3.2.6). Catalysed by phosphoribosylaminoimidazole-succinocarboxamide synthase: RWV98_04830.
(9) 1-(5'-Phosphoribosyl)-5-amino-4-(N-succinocarboxamide)-imidazole <=> 1-(5'-Phosphoribosyl)-5-amino-4-imidazolecarboxamide. 1-(5'-Phosphoribosyl)-5-amino-4-(N-succinocarboxamide)-imidazole <=> Fumarate + 1-(5'-Phosphoribosyl)-5-amino-4-imidazolecarboxamide (R04559, EC 4.3.2.2). Catalysed by adenylosuccinate lyase: purB (RWV98_03730).
(10) 1-(5'-Phosphoribosyl)-5-amino-4-imidazolecarboxamide => 1-(5'-Phosphoribosyl)-5-formamido-4-imidazolecarboxamide. 10-Formyltetrahydrofolate + 1-(5'-Phosphoribosyl)-5-amino-4-imidazolecarboxamide <=> Tetrahydrofolate + 1-(5'-Phosphoribosyl)-5-formamido-4-imidazolecarboxamide (R04560, EC 2.1.2.3). Catalysed by phosphoribosylaminoimidazolecarboxamide formyltransferase / IMP cyclohydrolase: RWV98_04865.
(11) 1-(5'-Phosphoribosyl)-5-formamido-4-imidazolecarboxamide <=> IMP. IMP + H2O <=> 1-(5'-Phosphoribosyl)-5-formamido-4-imidazolecarboxamide (R01127, EC 3.5.4.10). Catalysed by phosphoribosylaminoimidazolecarboxamide formyltransferase / IMP cyclohydrolase: RWV98_04865; IMP cyclohydrolase: RWV98_04855.

[Guanine ribonucleotide biosynthesis, IMP => GDP,GTP (module M00050, partly present)]
(1) IMP => Xanthosine 5'-phosphate. IMP + NAD+ + H2O <=> Xanthosine 5'-phosphate + NADH + H+ (R01130, EC 1.1.1.205). Catalysed by IMP dehydrogenase: RWV98_13890.
(2) Xanthosine 5'-phosphate => GMP. ATP + Xanthosine 5'-phosphate + Ammonia <=> AMP + Diphosphate + GMP (R01230, EC 6.3.5.2). Catalysed by GMP synthase (glutamine-hydrolysing): guaA (RWV98_09545), guaA (RWV98_09565). Alternatively: ATP + Xanthosine 5'-phosphate + L-Glutamine + H2O <=> AMP + Diphosphate + GMP + L-Glutamate (R01231, EC 6.3.5.2). Catalysed by GMP synthase (glutamine-hydrolysing): guaA.
(3) GMP <=> GDP. ATP + GMP <=> ADP + GDP (R00332, EC 2.7.4.8). Catalysed by guanylate kinase: gmk (RWV98_03660).
(4) GDP <=> GTP. Reaction R00330. No gene is listed for this step.

[Adenine ribonucleotide degradation, AMP => Urate (module M00958, partly present)]
(1) AMP => IMP. Reaction R00181. No gene is listed for this step.
(2) IMP => Inosine. IMP + H2O <=> Inosine + Orthophosphate (R01126, EC 3.1.3.5). Catalysed by 5'-nucleotidase: RWV98_02415.
(3) From the substrate of step 1: AMP => Adenosine. AMP + H2O <=> Adenosine + Orthophosphate (R00183, EC 3.1.3.5). Catalysed by 5'-nucleotidase: RWV98_02415.
(4) Adenosine => Inosine. Adenosine + H2O <=> Inosine + Ammonia (R01560, EC 3.5.4.4). Catalysed by purine-nucleoside/S-methyl-5'-thioadenosine phosphorylase / adenosine deaminase: pgeF (RWV98_01510).
(5) Inosine <=> Hypoxanthine. Inosine + Orthophosphate <=> Hypoxanthine + alpha-D-Ribose 1-phosphate (R01863, EC 2.4.2.1). Catalysed by purine-nucleoside phosphorylase: RWV98_12130; purine-nucleoside/S-methyl-5'-thioadenosine phosphorylase / adenosine deaminase: pgeF.
(6) Hypoxanthine => Xanthine. Reaction R01768 or R01769. No gene is listed for this step.
(7) Xanthine => Urate. Reaction R02103 or R02107. No gene is listed for this step.

[Adenine ribonucleotide biosynthesis, IMP => ADP,ATP (module M00049, partly present)]
(1) IMP => N6-(1,2-Dicarboxyethyl)-AMP. GTP + IMP + L-Aspartate <=> GDP + Orthophosphate + N6-(1,2-Dicarboxyethyl)-AMP (R01135, EC 6.3.4.4). Catalysed by adenylosuccinate synthase: RWV98_01545.
(2) N6-(1,2-Dicarboxyethyl)-AMP => AMP. N6-(1,2-Dicarboxyethyl)-AMP <=> Fumarate + AMP (R01083, EC 4.3.2.2). Catalysed by adenylosuccinate lyase: purB.
(3) AMP <=> ADP. ATP + AMP <=> 2 ADP (R00127, EC 2.7.4.3). Catalysed by adenylate kinase: RWV98_03355.
(4) ADP <=> ATP. Reaction R00331. No gene is listed for this step.

[Guanine ribonucleotide degradation, GMP => Urate (module M00959, partly present)]
(1) GMP => Guanosine. GMP + H2O <=> Guanosine + Orthophosphate (R01227, EC 3.1.3.5). Catalysed by 5'-nucleotidase: RWV98_02415.
(2) Guanosine <=> Guanine. Guanosine + Orthophosphate <=> Guanine + alpha-D-Ribose 1-phosphate (R02147, EC 2.4.2.1). Catalysed by purine-nucleoside phosphorylase: RWV98_12130; purine-nucleoside/S-methyl-5'-thioadenosine phosphorylase / adenosine deaminase: pgeF.
(3) Guanine => Xanthine. Reaction R01676. No gene is listed for this step.
(4) Xanthine => Urate. Reaction R02103 or R02107. No gene is listed for this step.

[Further reactions]
* D-Ribose 5-phosphate => 5-Phospho-alpha-D-ribose 1-diphosphate. ATP + D-Ribose 5-phosphate <=> AMP + 5-Phospho-alpha-D-ribose 1-diphosphate (R01049, EC 2.7.6.1). Catalysed by ribose-phosphate pyrophosphokinase: RWV98_16470.
* Adenine => Hypoxanthine. Adenine + H2O <=> Hypoxanthine + Ammonia (R01244, EC 3.5.4.2). Catalysed by adenine deaminase: RWV98_09945.
* Hypoxanthine => IMP. IMP + Diphosphate <=> Hypoxanthine + 5-Phospho-alpha-D-ribose 1-diphosphate (R01132, EC 2.4.2.8). Catalysed by hypoxanthine phosphoribosyltransferase: hpt (RWV98_13355).
* Adenine <=> Deoxyadenosine. Deoxyadenosine + Orthophosphate <=> Adenine + 2-Deoxy-D-ribose 1-phosphate (R02557, EC 2.4.2.1). Catalysed by purine-nucleoside phosphorylase: RWV98_12130.
* dAMP <=> dADP. ATP + dAMP <=> ADP + dADP (R01547, EC 2.7.4.3). Catalysed by adenylate kinase: RWV98_03355.
* dAMP <=> Deoxyadenosine. dAMP + H2O <=> Deoxyadenosine + Orthophosphate (R02088, EC 3.1.3.5). Catalysed by 5'-nucleotidase: RWV98_02415.
* Deoxyinosine <=> Hypoxanthine. Deoxyinosine + Orthophosphate <=> Hypoxanthine + 2-Deoxy-D-ribose 1-phosphate (R02748, EC 2.4.2.1). Catalysed by purine-nucleoside phosphorylase: RWV98_12130.
* Adenosine <=> Adenine. Adenosine + Orthophosphate <=> Adenine + alpha-D-Ribose 1-phosphate (R01561, EC 2.4.2.1). Catalysed by purine-nucleoside phosphorylase: RWV98_12130; purine-nucleoside/S-methyl-5'-thioadenosine phosphorylase / adenosine deaminase: pgeF.
* Xanthine => Xanthosine 5'-phosphate. Xanthosine 5'-phosphate + Diphosphate <=> Xanthine + 5-Phospho-alpha-D-ribose 1-diphosphate (R02142, EC 2.4.2.22, 2.4.2.8). Catalysed by hypoxanthine phosphoribosyltransferase: hpt; xanthine phosphoribosyltransferase: RWV98_06425.
* Xanthosine 5'-phosphate => Xanthosine. Xanthosine 5'-phosphate + H2O <=> Xanthosine + Orthophosphate (R02719, EC 3.1.3.5). Catalysed by 5'-nucleotidase: RWV98_02415.
* Xanthosine <=> Xanthine. Xanthosine + Orthophosphate <=> Xanthine + alpha-D-Ribose 1-phosphate (R02297, EC 2.4.2.1). Catalysed by purine-nucleoside phosphorylase: RWV98_12130.
* ADP => P1,P4-Bis(5'-adenosyl)tetraphosphate. ADP + ATP <=> Orthophosphate + P1,P4-Bis(5'-adenosyl)tetraphosphate (R00126, EC 2.7.7.53). Catalysed by ATP adenylyltransferase: RWV98_12315.
* ADP => dADP. dADP + Thioredoxin disulfide + H2O <=> Thioredoxin + ADP (R02017, EC 1.17.4.1). Catalysed by ribonucleoside-diphosphate reductase alpha chain: RWV98_07820.
* ATP => dATP. ATP + Formate <=> dATP + CO2 + H2O (R11634, EC 1.1.98.6). Catalysed by ribonucleoside-triphosphate reductase (formate): RWV98_14495.
* Guanine => GMP. GMP + Diphosphate <=> Guanine + 5-Phospho-alpha-D-ribose 1-diphosphate (R01229, EC 2.4.2.22, 2.4.2.8). Catalysed by hypoxanthine phosphoribosyltransferase: hpt; xanthine phosphoribosyltransferase: RWV98_06425.
* GDP => dGDP. dGDP + Thioredoxin disulfide + H2O <=> GDP + Thioredoxin (R02019, EC 1.17.4.1). Catalysed by ribonucleoside-diphosphate reductase alpha chain: RWV98_07820.
* dGTP => dGMP. dGTP + H2O <=> dGMP + Diphosphate (R01855, EC 3.6.1.-). Catalysed by XTP/dITP diphosphohydrolase: rdgB (RWV98_11510).
* dGMP <=> Deoxyguanosine. dGMP + H2O <=> Deoxyguanosine + Orthophosphate (R01968, EC 3.1.3.5). Catalysed by 5'-nucleotidase: RWV98_02415.
* dGMP <=> dGDP. ATP + dGMP <=> ADP + dGDP (R02090, EC 2.7.4.8). Catalysed by guanylate kinase: gmk.
* N6-Succino-2-amino-2'-deoxyadenylate => dZMP. N6-Succino-2-amino-2'-deoxyadenylate <=> dZMP + Fumarate (R12851, EC 4.3.2.2). Catalysed by adenylosuccinate lyase: purB.
* dZMP => dZDP. dZMP + ATP <=> dZDP + ADP (R12852, EC 2.7.4.8). Catalysed by guanylate kinase: gmk.
* Deoxyguanosine <=> Guanine. Deoxyguanosine + Orthophosphate <=> Guanine + 2-Deoxy-D-ribose 1-phosphate (R01969, EC 2.4.2.1). Catalysed by purine-nucleoside phosphorylase: RWV98_12130.
* dGTP => Deoxyguanosine. dGTP + H2O <=> Deoxyguanosine + Triphosphate (R01856, EC 3.1.5.1). Catalysed by dGTPase: RWV98_13845.
* GTP => Guanosine 3'-diphosphate 5'-triphosphate. ATP + GTP <=> AMP + Guanosine 3'-diphosphate 5'-triphosphate (R00429, EC 2.7.6.5). Catalysed by GTP diphosphokinase / guanosine-3',5'-bis(diphosphate) 3'-diphosphatase: RWV98_11150; GTP pyrophosphokinase: RWV98_04600.
* Guanosine 3',5'-bis(diphosphate) <=> GDP. Guanosine 3',5'-bis(diphosphate) + H2O <=> GDP + Diphosphate (R00336, EC 3.1.7.2). Catalysed by GTP diphosphokinase / guanosine-3',5'-bis(diphosphate) 3'-diphosphatase: RWV98_11150.
* GTP => dGTP. GTP + Formate <=> dGTP + CO2 + H2O (R11633, EC 1.1.98.6). Catalysed by ribonucleoside-triphosphate reductase (formate): RWV98_14495.
* ITP => IMP. ITP + H2O <=> IMP + Diphosphate (R00720, EC 3.6.1.66). Catalysed by XTP/dITP diphosphohydrolase: rdgB.
* ADP-ribose => D-Ribose 5-phosphate. ADP-ribose + H2O <=> AMP + D-Ribose 5-phosphate (R01054, EC 3.6.1.13, 3.6.1.-). Catalysed by ADP-ribose diphosphatase: RWV98_01815.
* alpha-D-Ribose 1-phosphate <=> D-Ribose 5-phosphate (R01057, EC 5.4.2.2). Catalysed by phosphoglucomutase: RWV98_19150.
* XTP => Xanthosine 5'-phosphate. XTP + H2O <=> Xanthosine 5'-phosphate + Diphosphate (R02720, EC 3.6.1.66). Catalysed by XTP/dITP diphosphohydrolase: rdgB.
* dITP => 2'-Deoxyinosine 5'-phosphate. dITP + H2O <=> 2'-Deoxyinosine 5'-phosphate + Diphosphate (R03531, EC 3.6.1.66). Catalysed by XTP/dITP diphosphohydrolase: rdgB.
* 2',3'-Cyclic AMP => 3'-AMP. 2',3'-Cyclic AMP + H2O <=> 3'-AMP (R03537, EC 3.1.4.16). Catalysed by 2',3'-cyclic-nucleotide 2'-phosphodiesterase: RWV98_16465.
* 2',3'-Cyclic GMP => Guanosine 3'-phosphate. 2',3'-Cyclic GMP + H2O <=> Guanosine 3'-phosphate (R05135, EC 3.1.4.16). Catalysed by 2',3'-cyclic-nucleotide 2'-phosphodiesterase: RWV98_16465.
* Adenylyl sulfate => P1,P4-Bis(5'-adenosyl)tetraphosphate. Adenylyl sulfate + ATP <=> Sulfate + P1,P4-Bis(5'-adenosyl)tetraphosphate (R01618, EC 2.7.7.53). Catalysed by ATP adenylyltransferase: RWV98_12315.

[Modules complete in this genome]
* PRPP biosynthesis, ribose-5P => PRPP (M00005)
